Protoporphyrin-IX biosynthesis in Sodalis glossinidius str. 'morsitans'

Class: Porphyrin-containing compound metabolism. Proteins placed by automatic annotation (unreviewed entries).

Sub-pathway: coproporphyrinogen-III from 5-aminolevulinate
Step 1 of 4: porphobilinogen synthase (EC 4.2.1.24). Genes: SG1529 (Q2NSS1)
  2 5-aminolevulinate = porphobilinogen + 2 H2O + H(+) [RHEA:24064]
Step 2 of 4: hydroxymethylbilane synthase (EC 2.5.1.61). Genes: hemC (SG2366, Q2NQD4)
  4 porphobilinogen + H2O = hydroxymethylbilane + 4 NH4(+) [RHEA:13185]
Step 3 of 4: uroporphyrinogen-III synthase (EC 4.2.1.75). Genes: SG2367 (Q2NQD3)
  hydroxymethylbilane = uroporphyrinogen III + H2O [RHEA:18965]

Sub-pathway: protoporphyrin-IX from protoporphyrinogen-IX
Step 1 of 1: protoporphyrinogen IX dehydrogenase (quinone) (EC 1.3.5.3). Genes: hemG (SG0121, Q2NWS9)
  protoporphyrinogen IX + 3 a ubiquinone = protoporphyrin IX + 3 a ubiquinol [RHEA:63936]
  protoporphyrinogen IX + 3 a quinone = protoporphyrin IX + 3 a quinol [RHEA:65032]
  protoporphyrinogen IX + 3 a menaquinone = protoporphyrin IX + 3 a menaquinol [RHEA:27409]
